A KEGG organism pathway
Organism: Limnobaculum parvum (Prokaryotes > Bacteria > Enterobacteria > Limnobaculum)
The steps and any description are KEGG's general ones. This genome's genes are matched to them by orthology.

Reactions:
* Succinate + Quinone => Fumarate + Hydroquinone. Quinone + Succinate <=> Hydroquinone + Fumarate (R02164, EC 1.3.5.1). Catalysed by succinate dehydrogenase flavoprotein subunit: HYN51_11220, HYN51_11805; succinate dehydrogenase iron-sulfur subunit: HYN51_11215, HYN51_11800; succinate dehydrogenase subunit C: HYN51_11210, HYN51_11795; succinate dehydrogenase subunit D: HYN51_11205, HYN51_11790.
* Ubiquinone + NADH + H+ => Ubiquinol + NAD+. Ubiquinone + NADH + H+ + 4 H+ <=> Ubiquinol + NAD+ + 4 H+ (R11945, EC 7.1.1.2). Catalysed by NADH-quinone oxidoreductase subunit A: HYN51_15435; NADH-quinone oxidoreductase subunit B: HYN51_15440; NADH-quinone oxidoreductase subunit E: HYN51_15450; NADH-quinone oxidoreductase subunit F: HYN51_15455; NADH-quinone oxidoreductase subunit G: HYN51_15460; NADH-quinone oxidoreductase subunit H: HYN51_15465; NADH-quinone oxidoreductase subunit I: HYN51_15470; NADH-quinone oxidoreductase subunit J: HYN51_15475; NADH-quinone oxidoreductase subunit K: HYN51_15480; NADH-quinone oxidoreductase subunit L: HYN51_15485; NADH-quinone oxidoreductase subunit M: HYN51_15490; NADH-quinone oxidoreductase subunit N: HYN51_15495; NADH-quinone oxidoreductase subunit C/D: HYN51_15445.

Other genes on the map:
* HYN51_00540: NAD(P)/FAD-dependent oxidoreductase [K03885; EC 1.6.5.9]
* HYN51_12330: protoheme IX farnesyltransferase [K02257; EC 2.5.1.141]
* HYN51_12335: cytochrome o ubiquinol oxidase subunit IV [K02300]
* HYN51_12340: cytochrome o ubiquinol oxidase subunit III [K02299]
* cyoA (HYN51_12350): ubiquinol oxidase subunit II [K02297; EC 7.1.1.3]
* HYN51_03245: cytochrome bd-I ubiquinol oxidase subunit CydA [K00425; EC 7.1.1.7]
* cydB (HYN51_03240): cytochrome d ubiquinol oxidase subunit II [K00426; EC 7.1.1.7]
* HYN51_03235: cytochrome bd-I oxidase subunit CydX [K00424; EC 7.1.1.7]
* atpA (HYN51_10020): F0F1 ATP synthase subunit alpha [K02111; EC 7.1.2.2, 7.2.2.1]
* atpD (HYN51_10010): F0F1 ATP synthase subunit beta [K02112; EC 7.1.2.2, 7.2.2.1]
* HYN51_10015: F0F1 ATP synthase subunit gamma [K02115]
* HYN51_10025: F0F1 ATP synthase subunit delta [K02113]
* atpC (HYN51_10005): F0F1 ATP synthase subunit epsilon [K02114]
* HYN51_10040: F0F1 ATP synthase subunit A [K02108]
* HYN51_10030: F0F1 ATP synthase subunit B [K02109]
* HYN51_10035: F0F1 ATP synthase subunit C [K02110]
* HYN51_12065: inorganic diphosphatase [K01507; EC 3.6.1.1]
* HYN51_01170: manganese-dependent inorganic pyrophosphatase [K15986; EC 3.6.1.1]
* ppk1 (HYN51_00280): polyphosphate kinase 1 [K00937; EC 2.7.4.1]

The pathway described above: Oxidative phosphorylation - Limnobaculum parvum
KEGG pathway lpv00190
Class: Metabolism > Energy metabolism

Modules complete in this genome:
* Fumarate reductase, prokaryotes (M00150)
* Cytochrome bd ubiquinol oxidase (M00153)
* NADH:quinone oxidoreductase, prokaryotes (M00144)
* F-type ATPase, prokaryotes and chloroplasts (M00157)
